Organism: Gordonia lacunae. Proteins placed by automatic annotation (unreviewed entries).

Sub-pathway: UDP-alpha-D-glucuronate from UDP-alpha-D-glucose
Step 1 of 1: UDP-glucose 6-dehydrogenase (EC 1.1.1.22). Genes: CA982_15285 (A0A243Q860), CA982_04790 (A0A243QE63)
  UDP-alpha-D-glucose + 2 NAD(+) + H2O = UDP-alpha-D-glucuronate + 2 NADH + 3 H(+) [RHEA:23596]

Pathway: UDP-alpha-D-glucuronate biosynthesis (nucleotide-sugar biosynthesis) in Gordonia lacunae.
